# Multi-process regulation > circadian clock system > evening element regulation > Evening Complex (EC)

Organism: Asparagus officinalis
Source: MapMan bin assignment (PLAZA 5.0)

Multi-process regulation > circadian clock system > evening element regulation > Evening Complex (EC) > component ELF3 (2):
evm.TU.AsparagusV1_01.2112.V1.1 evm.TU.AsparagusV1_05.2084.V1.1

Identifier: 27.1.6.3
Parent bin: Multi-process regulation > circadian clock system > evening element regulation
Child terms with annotated genes: Multi-process regulation > circadian clock system > evening element regulation > Evening Complex (EC) > component ELF3 (2)
